One subsystem of EMBL GEMs Pseudoclavibacter helvolus G8, a genome-scale metabolic model of Pseudoclavibacter helvolus G8: 21 reactions and 22 genes.
The model file names no subsystems; reactions are grouped by the subsystem or pathway that their identifiers have in BiGG, VMH, KEGG or MetaCyc, so a group may be only a fragment of its pathway.

- L-Aspartate + GTP + IMP → N6-(1,2-Dicarboxyethyl)-AMP + GDP + 2 H+ + Phosphate in the cytosol. Adenylosuccinate synthase (EC 6.3.4.4), encoded by WP_068476535.1.
- N6-(1,2-Dicarboxyethyl)-AMP ⇌ AMP + Fumarate in the cytosol. Adenylsuccinate lyase (EC 4.3.2.2), encoded by WP_068482131.1.
- (S)-2-[5-Amino-1-(5-phospho-D-ribosyl)imidazole-4-carboxamido]succinate ⇌ 5-Amino-1-(5-Phospho-D-ribosyl)imidazole-4-carboxamide + Fumarate in the cytosol. Adenylosuccinate lyase (EC 4.3.2.2), encoded by WP_068482131.1.
- 10-Formyltetrahydrofolate + 5-Amino-1-(5-Phospho-D-ribosyl)imidazole-4-carboxamide ⇌ 5-Formamido-1-(5-phospho-D-ribosyl)imidazole-4-carboxamide + 5,6,7,8-Tetrahydrofolate in the cytosol. Phosphoribosylaminoimidazolecarboxamide formyltransferase (EC 2.1.2.3), encoded by WP_068494746.1.
- H2O + IMP ⇌ 5-Formamido-1-(5-phospho-D-ribosyl)imidazole-4-carboxamide in the cytosol. IMP cyclohydrolase (EC 3.5.4.10), encoded by WP_068494746.1.
- 10-Formyltetrahydrofolate + N1-(5-Phospho-D-ribosyl)glycinamide ⇌ N2-Formyl-N1-(5-phospho-D-ribosyl)glycinamide + H+ + 5,6,7,8-Tetrahydrofolate in the cytosol. Phosphoribosylglycinamide formyltransferase (EC 2.1.2.2), encoded by WP_068494748.1.
- ATP + N2-Formyl-N1-(5-phospho-D-ribosyl)glycinamide + L-Glutamine + H2O → ADP + 2-(Formamido)-N1-(5-phospho-D-ribosyl)acetamidine + L-Glutamate + H+ + Phosphate in the cytosol. Phosphoribosylformylglycinamidine synthase (EC 6.3.5.3), encoded by WP_068495145.1 and WP_082805814.1.
- ATP + 2-(Formamido)-N1-(5-phospho-D-ribosyl)acetamidine → ADP + 5-amino-1-(5-phospho-D-ribosyl)imidazole + 2 H+ + Phosphate in the cytosol. Phosphoribosylaminoimidazole synthase (EC 6.3.3.1), encoded by WP_068481467.1.
- L-Aspartate + Carbamoyl phosphate → N-Carbamoyl-L-aspartate + H+ + Phosphate in the cytosol. Aspartate carbamoyltransferase (EC 2.1.3.2), encoded by WP_068492755.1.
- (S)-Dihydroorotate + H2O ⇌ N-Carbamoyl-L-aspartate + H+ in the cytosol. Dihydroorotase (EC 3.5.2.3), encoded by WP_068492807.1.
- ATP + L-Glutamine + H2O + UTP → ADP + CTP + L-Glutamate + 2 H+ + Phosphate in the cytosol. CTP synthase (glutamine) (EC 6.3.4.2), encoded by WP_068494277.1.
- (S)-Dihydroorotate + Ubiquinone-8 → Orotate + Ubiquinol-8 in the cytosol. Dihydoorotic acid dehydrogenase (quinone8), encoded by WP_068476354.1.
- Orotidine 5'-phosphate + Diphosphate ⇌ Orotate + 5-Phospho-alpha-D-ribose 1-diphosphate in the cytosol. Orotate phosphoribosyltransferase (EC 2.4.2.10), encoded by WP_068478088.1.
- L-Glutamine + H2O + 5-Phospho-alpha-D-ribose 1-diphosphate → L-Glutamate + Diphosphate + 5-Phospho-beta-D-ribosylamine in the cytosol. Glutamine phosphoribosyldiphosphate amidotransferase (EC 2.4.2.14), encoded by WP_068481399.1 or WP_068495127.1.
- ATP + Glycine + 5-Phospho-beta-D-ribosylamine ⇌ ADP + N1-(5-Phospho-D-ribosyl)glycinamide + H+ + Phosphate in the cytosol. Phosphoribosylglycinamide synthase (EC 6.3.4.13), encoded by WP_068495132.1.
- ATP + Formate + N1-(5-Phospho-D-ribosyl)glycinamide → ADP + N2-Formyl-N1-(5-phospho-D-ribosyl)glycinamide + H+ + Phosphate in the cytosol. GAR transformylase-T (EC 2.1.2.-), encoded by WP_068492700.1.
- (S)-Dihydroorotate + Menaquinone 8 → Menaquinol 8 + Orotate in the cytosol. Dihydroorotic acid (menaquinone-8), encoded by WP_068476354.1.
- H2O + IMP + NAD+ → H+ + NADH + Xanthosine 5'-phosphate in the cytosol. IMP dehydrogenase (EC 1.1.1.205), encoded by WP_068494782.1 or (WP_068480110.1 and WP_068494782.1 and WP_068494784.1).
- ATP + L-Glutamine + H2O + Xanthosine 5'-phosphate → AMP + L-Glutamate + GMP + 2 H+ + Diphosphate in the cytosol. GMP synthase (EC 6.3.5.2), encoded by WP_068479188.1.
- H+ + Orotidine 5'-phosphate → CO2 + UMP in the cytosol. Orotidine-5'-phosphate decarboxylase (EC 4.1.1.23), encoded by WP_082805553.1.
- 5-amino-1-(5-phospho-D-ribosyl)imidazole-4-carboxylate + L-Aspartate + ATP → (S)-2-[5-Amino-1-(5-phospho-D-ribosyl)imidazole-4-carboxamido]succinate + ADP + H+ + Phosphate in the cytosol. Phosphoribosylaminoimidazolesuccinocarboxamide synthase (EC 6.3.2.6), encoded by WP_068481493.1.

Genes: WP_068482131.1, WP_068476535.1, WP_068494746.1, WP_068492755.1, WP_068494277.1, WP_068476354.1, WP_068492807.1, WP_068494748.1, WP_068492700.1, WP_068481399.1, WP_068495127.1, WP_068479188.1, WP_068494782.1, WP_068480110.1, WP_068494784.1, WP_082805553.1, WP_068478088.1, WP_068495132.1, WP_068481467.1, WP_068481493.1, WP_068495145.1, WP_082805814.1

Subsystem: Purine and Pyrimidine Biosynthesis